Vesicle trafficking > anterograde trafficking
Cucumis sativus, MapMan bin assignment (MapMan store resource 536)

Identifier: 22.1
Parent bin: Vesicle trafficking
Child terms with annotated genes: Vesicle trafficking > anterograde trafficking > Coat protein II (COPII) coatomer machinery (20); Vesicle trafficking > anterograde trafficking > protein cargo receptor activities (9); Vesicle trafficking > anterograde trafficking > vesicle tethering (6); Vesicle trafficking > anterograde trafficking > vacuolar protein sorting (11)

Vesicle trafficking > anterograde trafficking > Coat protein II (COPII) coatomer machinery (20):
- csav3_3g027890
- csav3_1g037990
- csav3_4g003550
- csav3_3g015830
- csav3_6g006480
- csav3_6g003180
- csav3_4g001160
- csav3_3g002700
- csav3_3g041940
- csav3_2g012310
- csav3_3g023730
- csav3_3g031890
- csav3_7g021580
- csav3_7g029920
- csav3_2g019650
- csav3_6g022460
- csav3_7g035380
- csav3_2g006970
- csav3_2g013200
- csav3_5g013310

Vesicle trafficking > anterograde trafficking > protein cargo receptor activities (9):
- csav3_7g002450
- csav3_5g003670
- csav3_3g012880
- csav3_3g018860
- csav3_4g031560
- csav3_5g025090
- csav3_5g038230
- csav3_6g037340
- csav3_3g003260

Vesicle trafficking > anterograde trafficking > vesicle tethering (6):
- csav3_3g023130
- csav3_2g019710
- csav3_5g000990
- csav3_6g007090
- csav3_2g007260
- csav3_1g039430

Vesicle trafficking > anterograde trafficking > vacuolar protein sorting (11):
csav3_1g024410, csav3_1g030910, csav3_2g002220, csav3_2g033530, csav3_3g033020, csav3_3g045040, csav3_4g000370, csav3_6g002780, csav3_6g042070, csav3_6g053070, csav3_7g007850
